A KEGG organism pathway
Organism: Mesorhizobium japonicum MAFF 303099 (Prokaryotes > Bacteria > Alphaproteobacteria > Mesorhizobium)
Projected from a reference pathway through KEGG orthologs, so not all of it need apply to this organism.

## Reactions
- 3-Cyano-L-alanine => gamma-Glutamyl-beta-cyanoalanine. 3-Cyano-L-alanine + L-Glutamate <=> gamma-Glutamyl-beta-cyanoalanine + H2O (R03970, EC 2.3.2.2). Catalysed by gamma-glutamyltranspeptidase / glutathione hydrolase: mll6984, mlr5711.
- 3-Aminopropiononitrile => gamma-Glutamyl-beta-aminopropiononitrile. 3-Aminopropiononitrile + L-Glutamate <=> gamma-Glutamyl-beta-aminopropiononitrile + H2O (R03971, EC 2.3.2.2). Catalysed by gamma-glutamyltranspeptidase / glutathione hydrolase: mll6984, mlr5711.
- Glycine <=> L-Serine. 5,10-Methylenetetrahydrofolate + Glycine + H2O <=> Tetrahydrofolate + L-Serine (R00945, EC 2.1.2.1). Catalysed by glycine hydroxymethyltransferase: mlr6114, mlr8400.

Name of this pathway: Cyanoamino acid metabolism - Mesorhizobium japonicum MAFF 303099
KEGG pathway mlo00460
Class: Metabolism > Metabolism of other amino acids
